Idh3a
Organism: Rattus norvegicus (translated from human by orthology)
Evidence: text mining, prediction, high-throughput screens or automatic expansion of pathway diagrams; not curated as such by hand
Identifier: F1LNF7

Text-mined or predicted regulation:
1. Prkdc acts on Idh3a [NetworKIN; PMID 17570479]
2. Transcription factors without a cited paper, each regulates transcription of Idh3a: E2f4, Ets1, Fos, Tfap2c [PAZAR, DoRothEA confidence D]; Elf5, Elk1 [ReMap, DoRothEA confidence D]